Photosystem I in Nitratifractor salsuginis DSM 16511

Genome GCF_000186245.1 (Campylobacterota); 1 of 17 orthologous groups present.

- Ycf37, Photosystem I assembly protein Ycf37, contains TPR repeats (COG5714): NITSA_RS10740 (WP_013553245.1, 343 aa)
Not found in this genome: PsaA (COG5701), PsaB (COG5702), PsaC (COG5703), PsaD (COG5704), PsaE (COG5705), PsaF (COG5706), PsaI (COG5707), PsaJ (COG5708), PsaK (COG5709), PsaL (COG5710), PsaM (COG5711), Ycf4 (COG5712), Ycf3 (COG5713), Ycf33 (COG5715), LHCA5 (COG5743), PsaX (COG5745)
